A KEGG organism pathway
Organism: Phreatobacter aquaticus (Prokaryotes > Bacteria > Alphaproteobacteria > Phreatobacter)
Projected from a reference pathway through KEGG orthologs, so not all of it need apply to this organism.
Only part of this genome's gene assignments is listed here.

## Reactions
(2S)-[(R)-Hydroxy(phenyl)methyl]succinyl-CoA => (S)-2-Benzoylsuccinyl-CoA. (2S)-[(R)-Hydroxy(phenyl)methyl]succinyl-CoA + NAD+ <=> (S)-2-Benzoylsuccinyl-CoA + NADH + H+ (R05575, EC 1.1.1.429). Catalysed by (2S)-[(R)-hydroxy(phenyl)methyl]-succinyl-CoA dehydrogenase BbsD subunit: E8L99_17100.
4-Methylcatechol => 3-Methyl-cis,cis-hexadienedioate. 4-Methylcatechol + Oxygen <=> 3-Methyl-cis,cis-hexadienedioate (R05299, EC 1.13.11.1). Catalysed by catechol 1,2-dioxygenase: E8L99_03585.
3-Chloro-2-methyldienelactone => 3-Chloro-2-methylmaleylacetate. 3-Chloro-2-methyldienelactone + H2O <=> 3-Chloro-2-methylmaleylacetate (R09220, EC 3.1.1.45). Catalysed by carboxymethylenebutenolidase: E8L99_05745.
2-Chloro-5-methyl-cis-dienelactone => 2-Chloro-5-methylmaleylacetate. 2-Chloro-5-methyl-cis-dienelactone + H2O <=> 2-Chloro-5-methylmaleylacetate (R09222, EC 3.1.1.45). Catalysed by carboxymethylenebutenolidase: E8L99_05745.

The pathway described above: Toluene degradation - Phreatobacter aquaticus
KEGG pathway paqt00623
Class: Metabolism > Xenobiotics biodegradation and metabolism
